CDP-diacylglycerol biosynthesis in Sphingobium indicum UT26S

Class: Phospholipid metabolism. Proteins placed by automatic annotation (unreviewed entries).

Sub-pathway: CDP-diacylglycerol from sn-glycerol 3-phosphate
Step 3 of 3: phosphatidate cytidylyltransferase (EC 2.7.7.41). Genes: cdsA (SJA_C1-24110, D4Z3R3)
  a 1,2-diacyl-sn-glycero-3-phosphate + CTP + H(+) = a CDP-1,2-diacyl-sn-glycerol + diphosphate [RHEA:16229]
